Pyruvate metabolism in Millisia brevis NBRC 105863
Subsystem of EMBL GEMs Millisia brevis NBRC 105863, a genome-scale metabolic model of Millisia brevis NBRC 105863. It holds 12 reactions and 17 genes.
The model file names no subsystems; reactions are grouped by the subsystem or pathway that their identifiers have in BiGG, VMH, KEGG or MetaCyc, so a group may be only a fragment of its pathway.

reaction | equation | compartment | EC | gene rule | PMID
Acetate kinase | Acetate + ATP <=> Acetyl phosphate + ADP | cytosol | 2.7.2.15 | WP_066908239.1 or WP_066908384.1 | -
Phosphotransacetylase | Acetyl-CoA + Phosphate <=> Acetyl phosphate + CoA | cytosol | 2.3.1.8 | WP_066908242.1 | -
Acetyl-CoA synthetase | Acetate + ATP + CoA => Acetyl-CoA + AMP + Diphosphate | cytosol | 6.2.1.1 | WP_066907736.1 or WP_066908051.1 | -
Acetaldehyde dehydrogenase (acetylating) | Acetaldehyde + CoA + NAD+ <=> Acetyl-CoA + H+ + NADH | cytosol | 1.2.1.10 | WP_066903599.1 or WP_066913156.1 | -
Acetaldehyde dehydrogenase | Acetyl-CoA + 2 H+ + 2 NADH => CoA + Ethanol + 2 NAD+ | cytosol | - | WP_066913156.1 | -
Alcohol dehydrogenase (ethanol) | Ethanol + NAD+ <=> Acetaldehyde + H+ + NADH | cytosol | 1.1.1.71 | WP_066903016.1 or WP_066911292.1 or WP_066911386.1 or WP_066913156.1 or WP_066913206.1 or WP_066913217.1 | -
Alcohol dehydrogenase  reverse rxn  acetaldehyde   ethanol | Acetaldehyde + H+ + NADH => Ethanol + NAD+ | cytosol | 1.1.1.71 | WP_066911292.1 or WP_066913156.1 | -
Succinyl-CoA:acetate CoA transferase | Acetate + Succinyl-CoA <=> Acetyl-CoA + Succinate | cytosol | 2.8.3.18 | WP_066908327.1 | -
(S)-Malate:(acceptor) oxidoreductase | FAD + L-Malate => FADH2 + Oxaloacetate | cytosol | 1.1.5.4 | WP_066912047.1 | -
Oxaloacetate decarboxylase | H+ + Oxaloacetate => CO2 + Pyruvate | cytosol | 4.1.1.3 | WP_066913092.1 | -
D-Lactaldehyde NAD+ oxidoreductase (glutathione-formylating) | Reduced glutathione + D-Lactaldehyde + NAD+ <=> H+ + (R)-S-Lactoylglutathione + NADH | cytosol | - | WP_066903016.1 or WP_066906592.1 | -
L LACD | L-Lactate + 2 Ferricytochrome c => Pyruvate + 2 Ferrocytochrome c C42H53FeN8O6S2 | cytosol | - | WP_066909606.1 | -